Organism: Ascidiaceihabitans donghaensis. Proteins placed by automatic annotation (unreviewed entries).

Sub-pathway: menaquinol from 1,4-dihydroxy-2-naphthoate
Step 2 of 2: demethylmenaquinone methyltransferase (EC 2.1.1.163); 2-methoxy-6-polyprenyl-1,4-benzoquinol methylase (EC 2.1.1.201). Genes: ubiE_1 (ASD8599_00020, A0A2R8B8A8)
  a 2-demethylmenaquinol + S-adenosyl-L-methionine = a menaquinol + S-adenosyl-L-homocysteine + H(+) [RHEA:42640]
  a 2-methoxy-6-(all-trans-polyprenyl)benzene-1,4-diol + S-adenosyl-L-methionine = a 5-methoxy-2-methyl-3-(all-trans-polyprenyl)benzene-1,4-diol + S-adenosyl-L-homocysteine + H(+) [RHEA:28286]

Pathway: menaquinone biosynthesis (quinol/quinone metabolism) in Ascidiaceihabitans donghaensis.
